Pathway: Lysine biosynthesis - Paenibacillus salivarius
KEGG pathway pady00300
Organism: Paenibacillus salivarius (Prokaryotes > Bacteria > Bacilli > Paenibacillus)
Projected from a reference pathway through KEGG orthologs, so not all of it need apply to this organism.
Only part of this genome's gene assignments is listed here.
Class: Metabolism > Amino acid metabolism

Reactions:
- 4-Phospho-L-aspartate => L-Aspartate 4-semialdehyde. L-Aspartate 4-semialdehyde + Orthophosphate + NADP+ <=> 4-Phospho-L-aspartate + NADPH + H+ (R02291, EC 1.2.1.11). Catalysed by aspartate-semialdehyde dehydrogenase: asd (ACSFXJ_13700).
- (2S,4S)-4-Hydroxy-2,3,4,5-tetrahydrodipicolinate => 2,3,4,5-Tetrahydrodipicolinate. 2,3,4,5-Tetrahydrodipicolinate + NAD+ + H2O <=> (2S,4S)-4-Hydroxy-2,3,4,5-tetrahydrodipicolinate + NADH + H+ (R04198, EC 1.17.1.8). Catalysed by 4-hydroxy-tetrahydrodipicolinate reductase: dapB (ACSFXJ_11320).
- (2S,4S)-4-Hydroxy-2,3,4,5-tetrahydrodipicolinate => 2,3,4,5-Tetrahydrodipicolinate. 2,3,4,5-Tetrahydrodipicolinate + NADP+ + H2O <=> (2S,4S)-4-Hydroxy-2,3,4,5-tetrahydrodipicolinate + NADPH + H+ (R04199, EC 1.17.1.8). Catalysed by 4-hydroxy-tetrahydrodipicolinate reductase: dapB.
